A KEGG organism pathway
Organism: Pseudophryne corroboree (corroboree frog) (Eukaryotes > Animals > Amphibians > Anura) (part 3 of 9)
Projected from a reference pathway through KEGG orthologs, so not all of it need apply to this organism.

Genes:
* 134992051: U5 spliceosomal RNA [K14279]
* 134992052: U5 spliceosomal RNA [K14279]
* 134992053: U5 spliceosomal RNA [K14279]
* 134992054: U5 spliceosomal RNA [K14279]
* 134992056: U5 spliceosomal RNA [K14279]
* 134992057: U5 spliceosomal RNA [K14279]
* 134992058: U5 spliceosomal RNA [K14279]
* 134992059: U5 spliceosomal RNA [K14279]
* 134992060: U5 spliceosomal RNA [K14279]
* 134992062: U5 spliceosomal RNA [K14279]
* 134992063: U5 spliceosomal RNA [K14279]
* 134992064: U5 spliceosomal RNA [K14279]
* 134992065: U5 spliceosomal RNA [K14279]
* 134992066: U5 spliceosomal RNA [K14279]
* 134992067: U5 spliceosomal RNA [K14279]
* 134992068: U5 spliceosomal RNA [K14279]
* 134992069: U5 spliceosomal RNA [K14279]
* 134992070: U5 spliceosomal RNA [K14279]
* 134992071: U5 spliceosomal RNA [K14279]
* 134992073: U5 spliceosomal RNA [K14279]
* 134992074: U5 spliceosomal RNA [K14279]
* 134992075: U5 spliceosomal RNA [K14279]
* 134992076: U5 spliceosomal RNA [K14279]
* 134992077: U5 spliceosomal RNA [K14279]
* 134992078: U5 spliceosomal RNA [K14279]
* 134992079: U5 spliceosomal RNA [K14279]
* 134992080: U5 spliceosomal RNA [K14279]
* 134992081: U5 spliceosomal RNA [K14279]
* 134992082: U5 spliceosomal RNA [K14279]
* 134992085: U5 spliceosomal RNA [K14279]
* 134992086: U5 spliceosomal RNA [K14279]
* 134992087: U5 spliceosomal RNA [K14279]
* 134992088: U5 spliceosomal RNA [K14279]
* 134992690: U5 spliceosomal RNA [K14279]
* 134992691: U5 spliceosomal RNA [K14279]
* 134992693: U5 spliceosomal RNA [K14279]
* 134992694: U5 spliceosomal RNA [K14279]
* 134992695: U5 spliceosomal RNA [K14279]
* 134992696: U5 spliceosomal RNA [K14279]
* 134992697: U5 spliceosomal RNA [K14279]
* 134992698: U5 spliceosomal RNA [K14279]
* 134992699: U5 spliceosomal RNA [K14279]
* 134992700: U5 spliceosomal RNA [K14279]
* 134992784: U5 spliceosomal RNA [K14279]
* 134992785: U5 spliceosomal RNA [K14279]
* 134992786: U5 spliceosomal RNA [K14279]
* 134992788: U5 spliceosomal RNA [K14279]
* 134992789: U5 spliceosomal RNA [K14279]
* 134993093: U5 spliceosomal RNA [K14279]
* 134993095: U5 spliceosomal RNA [K14279]
* 134993096: U5 spliceosomal RNA [K14279]
* 134993097: U5 spliceosomal RNA [K14279]
* 134993098: U5 spliceosomal RNA [K14279]
* 134993099: U5 spliceosomal RNA [K14279]
* 134993100: U5 spliceosomal RNA [K14279]
* 134993294: U5 spliceosomal RNA [K14279]
* 134993295: U5 spliceosomal RNA [K14279]
* 134993296: U5 spliceosomal RNA [K14279]
* 134993297: U5 spliceosomal RNA [K14279]
* 134993298: U5 spliceosomal RNA [K14279]
* 134993299: U5 spliceosomal RNA [K14279]
* 134993300: U5 spliceosomal RNA [K14279]
* 134993301: U5 spliceosomal RNA [K14279]
* 134993302: U5 spliceosomal RNA [K14279]
* 134993303: U5 spliceosomal RNA [K14279]
* 134993305: U5 spliceosomal RNA [K14279]
* 134993306: U5 spliceosomal RNA [K14279]
* 134993307: U5 spliceosomal RNA [K14279]
* 134993308: U5 spliceosomal RNA [K14279]
* 134993309: U5 spliceosomal RNA [K14279]
* 134993310: U5 spliceosomal RNA [K14279]
* 134993311: U5 spliceosomal RNA [K14279]
* 134993312: U5 spliceosomal RNA [K14279]
* 134993313: U5 spliceosomal RNA [K14279]
* 134993440: U5 spliceosomal RNA [K14279]
* 134993441: U5 spliceosomal RNA [K14279]
* 134993442: U5 spliceosomal RNA [K14279]
* 134993444: U5 spliceosomal RNA [K14279]
* 134993445: U5 spliceosomal RNA [K14279]
* 134994486: U5 spliceosomal RNA [K14279]
* 134994487: U5 spliceosomal RNA [K14279]
* 134994488: U5 spliceosomal RNA [K14279]
* 134994489: U5 spliceosomal RNA [K14279]
* 134994490: U5 spliceosomal RNA [K14279]
* 134994491: U5 spliceosomal RNA [K14279]
* 134994492: U5 spliceosomal RNA [K14279]
* 134994495: U5 spliceosomal RNA [K14279]
* 134994496: U5 spliceosomal RNA [K14279]
* 134994497: U5 spliceosomal RNA [K14279]
* 134994615: U5 spliceosomal RNA [K14279]
* 134994616: U5 spliceosomal RNA [K14279]
* 134994617: U5 spliceosomal RNA [K14279]
* 134994618: U5 spliceosomal RNA [K14279]
* 134994619: U5 spliceosomal RNA [K14279]
* 134994620: U5 spliceosomal RNA [K14279]
* 134994818: U5 spliceosomal RNA [K14279]
* 134994819: U5 spliceosomal RNA [K14279]
* 134994820: U5 spliceosomal RNA [K14279]
* 134994821: U5 spliceosomal RNA [K14279]
* 134994822: U5 spliceosomal RNA [K14279]
* 134994896: U5 spliceosomal RNA [K14279]
* 134994897: U5 spliceosomal RNA [K14279]
* 134994898: U5 spliceosomal RNA [K14279]
* 134994899: U5 spliceosomal RNA [K14279]
* 134994900: U5 spliceosomal RNA [K14279]
* 134994901: U5 spliceosomal RNA [K14279]
* 134994988: U5 spliceosomal RNA [K14279]
* 134994990: U5 spliceosomal RNA [K14279]
* 134994991: U5 spliceosomal RNA [K14279]
* 134994992: U5 spliceosomal RNA [K14279]
* 134994993: U5 spliceosomal RNA [K14279]
* 134994994: U5 spliceosomal RNA [K14279]
* 134994995: U5 spliceosomal RNA [K14279]
* 134995061: U5 spliceosomal RNA [K14279]
* 134995062: U5 spliceosomal RNA [K14279]
* 134995063: U5 spliceosomal RNA [K14279]
* 134995065: U5 spliceosomal RNA [K14279]
* 134995066: U5 spliceosomal RNA [K14279]
* 134995067: U5 spliceosomal RNA [K14279]
* 134995150: U5 spliceosomal RNA [K14279]
* 134995152: U5 spliceosomal RNA [K14279]
* 134995153: U5 spliceosomal RNA [K14279]
* 134995154: U5 spliceosomal RNA [K14279]
* 134995155: U5 spliceosomal RNA [K14279]
* 134995156: U5 spliceosomal RNA [K14279]
* 134995157: U5 spliceosomal RNA [K14279]
* 134995158: U5 spliceosomal RNA [K14279]
* 134995159: U5 spliceosomal RNA [K14279]
* 134995160: U5 spliceosomal RNA [K14279]
* 134995161: U5 spliceosomal RNA [K14279]
* 134995402: U5 spliceosomal RNA [K14279]
* 134995403: U5 spliceosomal RNA [K14279]
* 134995404: U5 spliceosomal RNA [K14279]
* 134995406: U5 spliceosomal RNA [K14279]
* 134995407: U5 spliceosomal RNA [K14279]
* 134995408: U5 spliceosomal RNA [K14279]
* 134995409: U5 spliceosomal RNA [K14279]
* 134995410: U5 spliceosomal RNA [K14279]
* 134995411: U5 spliceosomal RNA [K14279]
* 134995412: U5 spliceosomal RNA [K14279]
* 134995413: U5 spliceosomal RNA [K14279]
* 134995414: U5 spliceosomal RNA [K14279]
* 134995415: U5 spliceosomal RNA [K14279]
* 134995417: U5 spliceosomal RNA [K14279]
* 134995418: U5 spliceosomal RNA [K14279]
* 134995419: U5 spliceosomal RNA [K14279]
* 134995420: U5 spliceosomal RNA [K14279]
* 134995421: U5 spliceosomal RNA [K14279]
* 134995422: U5 spliceosomal RNA [K14279]
* 134995423: U5 spliceosomal RNA [K14279]
* 134995424: U5 spliceosomal RNA [K14279]
* 134995425: U5 spliceosomal RNA [K14279]
* 134995426: U5 spliceosomal RNA [K14279]
* 134995428: U5 spliceosomal RNA [K14279]
* 134995429: U5 spliceosomal RNA [K14279]
* 134995572: U5 spliceosomal RNA [K14279]
* 134995573: U5 spliceosomal RNA [K14279]
* 134995574: U5 spliceosomal RNA [K14279]
* 134995575: U5 spliceosomal RNA [K14279]
* 134995576: U5 spliceosomal RNA [K14279]
* 134995872: U5 spliceosomal RNA [K14279]
* 134995873: U5 spliceosomal RNA [K14279]
* 134995875: U5 spliceosomal RNA [K14279]
* 134995876: U5 spliceosomal RNA [K14279]
* 134995877: U5 spliceosomal RNA [K14279]
* 134995878: U5 spliceosomal RNA [K14279]
* 134995879: U5 spliceosomal RNA [K14279]
* 134995880: U5 spliceosomal RNA [K14279]
* 134995881: U5 spliceosomal RNA [K14279]
* 134995934: U5 spliceosomal RNA [K14279]
* 134995935: U5 spliceosomal RNA [K14279]
* 134995936: U5 spliceosomal RNA [K14279]
* 134995937: U5 spliceosomal RNA [K14279]
* 134995939: U5 spliceosomal RNA [K14279]
* 134995940: U5 spliceosomal RNA [K14279]
* 134995941: U5 spliceosomal RNA [K14279]
* 134995942: U5 spliceosomal RNA [K14279]
* 134995943: U5 spliceosomal RNA [K14279]
* 134995945: U5 spliceosomal RNA [K14279]
* 134995946: U5 spliceosomal RNA [K14279]
* 134995947: U5 spliceosomal RNA [K14279]
* 134995948: U5 spliceosomal RNA [K14279]
* 134995949: U5 spliceosomal RNA [K14279]
* 134995951: U5 spliceosomal RNA [K14279]
* 134995952: U5 spliceosomal RNA [K14279]
* 134995953: U5 spliceosomal RNA [K14279]
* 134995954: U5 spliceosomal RNA [K14279]
* 134995955: U5 spliceosomal RNA [K14279]
* 134995956: U5 spliceosomal RNA [K14279]
* 134995957: U5 spliceosomal RNA [K14279]
* 134995958: U5 spliceosomal RNA [K14279]
* 134995959: U5 spliceosomal RNA [K14279]
* 134995960: U5 spliceosomal RNA [K14279]
* 134995962: U5 spliceosomal RNA [K14279]
* 134995963: U5 spliceosomal RNA [K14279]
* 134995964: U5 spliceosomal RNA [K14279]
* 134995965: U5 spliceosomal RNA [K14279]
* 134995966: U5 spliceosomal RNA [K14279]
* 134995967: U5 spliceosomal RNA [K14279]
* 134995968: U5 spliceosomal RNA [K14279]
* 134995969: U5 spliceosomal RNA [K14279]
* 134995970: U5 spliceosomal RNA [K14279]
* 134995971: U5 spliceosomal RNA [K14279]
* 134995973: U5 spliceosomal RNA [K14279]
* 134995974: U5 spliceosomal RNA [K14279]
* 134995975: U5 spliceosomal RNA [K14279]
* 134995976: U5 spliceosomal RNA [K14279]
* 134995977: U5 spliceosomal RNA [K14279]
* 134995978: U5 spliceosomal RNA [K14279]
* 134995979: U5 spliceosomal RNA [K14279]
* 134995980: U5 spliceosomal RNA [K14279]
* 134995981: U5 spliceosomal RNA [K14279]
* 134995982: U5 spliceosomal RNA [K14279]
* 134995984: U5 spliceosomal RNA [K14279]
* 134995985: U5 spliceosomal RNA [K14279]
* 134995986: U5 spliceosomal RNA [K14279]
* 134995987: U5 spliceosomal RNA [K14279]
* 134995988: U5 spliceosomal RNA [K14279]
* 134995989: U5 spliceosomal RNA [K14279]
* 134995990: U5 spliceosomal RNA [K14279]
* 134995991: U5 spliceosomal RNA [K14279]
* 134995992: U5 spliceosomal RNA [K14279]
* 134995993: U5 spliceosomal RNA [K14279]
* 134995995: U5 spliceosomal RNA [K14279]
* 134995996: U5 spliceosomal RNA [K14279]
* 134995997: U5 spliceosomal RNA [K14279]
* 134995998: U5 spliceosomal RNA [K14279]
* 134995999: U5 spliceosomal RNA [K14279]
* 134996000: U5 spliceosomal RNA [K14279]
* 134996001: U5 spliceosomal RNA [K14279]
* 134996002: U5 spliceosomal RNA [K14279]
* 134996003: U5 spliceosomal RNA [K14279]
* 134996005: U5 spliceosomal RNA [K14279]
* 134996007: U5 spliceosomal RNA [K14279]
* 134996008: U5 spliceosomal RNA [K14279]
* 134996009: U5 spliceosomal RNA [K14279]
* 134996010: U5 spliceosomal RNA [K14279]
* 134996011: U5 spliceosomal RNA [K14279]
* 134996012: U5 spliceosomal RNA [K14279]
* 134996013: U5 spliceosomal RNA [K14279]
* 134996014: U5 spliceosomal RNA [K14279]
* 134996016: U5 spliceosomal RNA [K14279]
* 134996017: U5 spliceosomal RNA [K14279]
* 134996019: U5 spliceosomal RNA [K14279]
* 134996020: U5 spliceosomal RNA [K14279]
* 134996021: U5 spliceosomal RNA [K14279]
* 134996022: U5 spliceosomal RNA [K14279]
* 134996023: U5 spliceosomal RNA [K14279]
* 134996024: U5 spliceosomal RNA [K14279]
* 134996025: U5 spliceosomal RNA [K14279]
* 134996026: U5 spliceosomal RNA [K14279]
* 134996027: U5 spliceosomal RNA [K14279]
* 134996028: U5 spliceosomal RNA [K14279]
* 134996030: U5 spliceosomal RNA [K14279]
* 134996031: U5 spliceosomal RNA [K14279]
* 134996032: U5 spliceosomal RNA [K14279]
* 134996033: U5 spliceosomal RNA [K14279]
* 134996034: U5 spliceosomal RNA [K14279]
* 134996035: U5 spliceosomal RNA [K14279]
* 134996036: U5 spliceosomal RNA [K14279]
* 134996037: U5 spliceosomal RNA [K14279]
* 134996038: U5 spliceosomal RNA [K14279]
* 134996039: U5 spliceosomal RNA [K14279]
* 134996041: U5 spliceosomal RNA [K14279]
* 134996042: U5 spliceosomal RNA [K14279]
* 134996043: U5 spliceosomal RNA [K14279]
* 134996044: U5 spliceosomal RNA [K14279]
* 134996045: U5 spliceosomal RNA [K14279]
* 134996046: U5 spliceosomal RNA [K14279]
* 134996047: U5 spliceosomal RNA [K14279]
* 134996048: U5 spliceosomal RNA [K14279]
* 134996049: U5 spliceosomal RNA [K14279]
* 134996050: U5 spliceosomal RNA [K14279]
* 134996052: U5 spliceosomal RNA [K14279]
* 134996053: U5 spliceosomal RNA [K14279]
* 134996054: U5 spliceosomal RNA [K14279]
* 134996055: U5 spliceosomal RNA [K14279]
* 134996056: U5 spliceosomal RNA [K14279]
* 134996058: U5 spliceosomal RNA [K14279]
* 134996059: U5 spliceosomal RNA [K14279]
* 134996060: U5 spliceosomal RNA [K14279]
* 134996062: U5 spliceosomal RNA [K14279]
* 134996063: U5 spliceosomal RNA [K14279]
* 134996065: U5 spliceosomal RNA [K14279]
* 134996066: U5 spliceosomal RNA [K14279]
* 134996067: U5 spliceosomal RNA [K14279]
* 134996068: U5 spliceosomal RNA [K14279]
* 134996069: U5 spliceosomal RNA [K14279]
* 134996070: U5 spliceosomal RNA [K14279]
* 134996071: U5 spliceosomal RNA [K14279]
* 134996072: U5 spliceosomal RNA [K14279]
* 134996073: U5 spliceosomal RNA [K14279]
* 134996074: U5 spliceosomal RNA [K14279]
* 134996076: U5 spliceosomal RNA [K14279]
* 134996077: U5 spliceosomal RNA [K14279]
* 134996078: U5 spliceosomal RNA [K14279]
* 134996079: U5 spliceosomal RNA [K14279]
* 134996080: U5 spliceosomal RNA [K14279]
* 134996081: U5 spliceosomal RNA [K14279]
* 134996082: U5 spliceosomal RNA [K14279]
* 134996083: U5 spliceosomal RNA [K14279]
* 134996084: U5 spliceosomal RNA [K14279]
* 134996085: U5 spliceosomal RNA [K14279]
* 134996087: U5 spliceosomal RNA [K14279]
* 134996088: U5 spliceosomal RNA [K14279]
* 134996089: U5 spliceosomal RNA [K14279]
* 134996090: U5 spliceosomal RNA [K14279]
* 134996091: U5 spliceosomal RNA [K14279]
* 134996092: U5 spliceosomal RNA [K14279]
* 134996093: U5 spliceosomal RNA [K14279]
* 134996094: U5 spliceosomal RNA [K14279]
* 134996095: U5 spliceosomal RNA [K14279]
* 134996096: U5 spliceosomal RNA [K14279]
* 134996098: U5 spliceosomal RNA [K14279]
* 134996099: U5 spliceosomal RNA [K14279]
* 134996100: U5 spliceosomal RNA [K14279]
* 134996101: U5 spliceosomal RNA [K14279]
* 134996102: U5 spliceosomal RNA [K14279]
* 134996103: U5 spliceosomal RNA [K14279]
* 134996104: U5 spliceosomal RNA [K14279]
* 134996105: U5 spliceosomal RNA [K14279]
* 134996106: U5 spliceosomal RNA [K14279]
* 134996108: U5 spliceosomal RNA [K14279]
* 134996819: U5 spliceosomal RNA [K14279]
* 134996820: U5 spliceosomal RNA [K14279]
* 134996821: U5 spliceosomal RNA [K14279]
* 134996822: U5 spliceosomal RNA [K14279]
* 134996823: U5 spliceosomal RNA [K14279]
* 134996875: U5 spliceosomal RNA [K14279]
* 134996876: U5 spliceosomal RNA [K14279]
* 134996877: U5 spliceosomal RNA [K14279]
* 134996878: U5 spliceosomal RNA [K14279]
* 134996879: U5 spliceosomal RNA [K14279]
* 134996881: U5 spliceosomal RNA [K14279]
* 134996882: U5 spliceosomal RNA [K14279]
* 134996883: U5 spliceosomal RNA [K14279]
* 134996884: U5 spliceosomal RNA [K14279]
* 134996885: U5 spliceosomal RNA [K14279]
* 134996886: U5 spliceosomal RNA [K14279]
* 134996888: U5 spliceosomal RNA [K14279]
* 134996889: U5 spliceosomal RNA [K14279]
* 134996890: U5 spliceosomal RNA [K14279]
* 134996891: U5 spliceosomal RNA [K14279]
* 134996893: U5 spliceosomal RNA [K14279]
* 134996894: U5 spliceosomal RNA [K14279]
* 134996895: U5 spliceosomal RNA [K14279]
* 134996896: U5 spliceosomal RNA [K14279]
* 134996897: U5 spliceosomal RNA [K14279]
* 134996898: U5 spliceosomal RNA [K14279]
* 134996899: U5 spliceosomal RNA [K14279]
* 134996900: U5 spliceosomal RNA [K14279]
* 134996901: U5 spliceosomal RNA [K14279]
* 134996902: U5 spliceosomal RNA [K14279]
* 134996904: U5 spliceosomal RNA [K14279]
* 134996905: U5 spliceosomal RNA [K14279]
* 134996906: U5 spliceosomal RNA [K14279]
* 134996907: U5 spliceosomal RNA [K14279]
* 134996908: U5 spliceosomal RNA [K14279]
* 134996909: U5 spliceosomal RNA [K14279]
* 134996910: U5 spliceosomal RNA [K14279]
* 134996911: U5 spliceosomal RNA [K14279]
* 134996912: U5 spliceosomal RNA [K14279]
* 134996913: U5 spliceosomal RNA [K14279]
* 134996915: U5 spliceosomal RNA [K14279]
* 134996916: U5 spliceosomal RNA [K14279]
* 134996917: U5 spliceosomal RNA [K14279]
* 134996918: U5 spliceosomal RNA [K14279]
* 134996919: U5 spliceosomal RNA [K14279]
* 134996920: U5 spliceosomal RNA [K14279]
* 134996921: U5 spliceosomal RNA [K14279]
* 134996922: U5 spliceosomal RNA [K14279]
* 134996923: U5 spliceosomal RNA [K14279]
* 134996924: U5 spliceosomal RNA [K14279]
* 134996926: U5 spliceosomal RNA [K14279]
* 134996927: U5 spliceosomal RNA [K14279]
* 134996928: U5 spliceosomal RNA [K14279]
* 134996929: U5 spliceosomal RNA [K14279]
* 134996930: U5 spliceosomal RNA [K14279]
* 134996932: U5 spliceosomal RNA [K14279]
* 134996934: U5 spliceosomal RNA [K14279]
* 134996935: U5 spliceosomal RNA [K14279]
* 134996936: U5 spliceosomal RNA [K14279]
* 134996937: U5 spliceosomal RNA [K14279]
* 134996939: U5 spliceosomal RNA [K14279]
* 134996940: U5 spliceosomal RNA [K14279]
* 134996941: U5 spliceosomal RNA [K14279]
* 134996942: U5 spliceosomal RNA [K14279]
* 134996943: U5 spliceosomal RNA [K14279]
* 134996944: U5 spliceosomal RNA [K14279]
* 134996945: U5 spliceosomal RNA [K14279]
* 134996946: U5 spliceosomal RNA [K14279]
* 134996947: U5 spliceosomal RNA [K14279]
* 134996948: U5 spliceosomal RNA [K14279]
* 134996950: U5 spliceosomal RNA [K14279]
* 134996951: U5 spliceosomal RNA [K14279]
* 134996952: U5 spliceosomal RNA [K14279]
* 134996953: U5 spliceosomal RNA [K14279]
* 134996954: U5 spliceosomal RNA [K14279]
* 134996955: U5 spliceosomal RNA [K14279]
* 134996956: U5 spliceosomal RNA [K14279]
* 134996957: U5 spliceosomal RNA [K14279]
* 134996958: U5 spliceosomal RNA [K14279]
* 134996960: U5 spliceosomal RNA [K14279]
* 134996962: U5 spliceosomal RNA [K14279]
* 134996963: U5 spliceosomal RNA [K14279]
* 134996964: U5 spliceosomal RNA [K14279]
* 134996965: U5 spliceosomal RNA [K14279]
* 134996966: U5 spliceosomal RNA [K14279]
* 134996967: U5 spliceosomal RNA [K14279]
* 134996968: U5 spliceosomal RNA [K14279]
* 134996969: U5 spliceosomal RNA [K14279]
* 134996970: U5 spliceosomal RNA [K14279]
* 134996971: U5 spliceosomal RNA [K14279]
* 134996973: U5 spliceosomal RNA [K14279]
* 134996974: U5 spliceosomal RNA [K14279]
* 134996976: U5 spliceosomal RNA [K14279]
* 134996977: U5 spliceosomal RNA [K14279]
* 134996978: U5 spliceosomal RNA [K14279]
* 134996979: U5 spliceosomal RNA [K14279]
* 134997476: U5 spliceosomal RNA [K14279]
* 134997477: U5 spliceosomal RNA [K14279]
* 134997478: U5 spliceosomal RNA [K14279]
* 134997479: U5 spliceosomal RNA [K14279]
* 134997480: U5 spliceosomal RNA [K14279]
* 134997481: U5 spliceosomal RNA [K14279]
* 134997482: U5 spliceosomal RNA [K14279]
* 134997484: U5 spliceosomal RNA [K14279]
* 134997485: U5 spliceosomal RNA [K14279]
* 134997487: U5 spliceosomal RNA [K14279]
* 134997488: U5 spliceosomal RNA [K14279]
* 134997489: U5 spliceosomal RNA [K14279]
* 134997490: U5 spliceosomal RNA [K14279]
* 134997491: U5 spliceosomal RNA [K14279]
* 134997594: U5 spliceosomal RNA [K14279]
* 134997701: U5 spliceosomal RNA [K14279]
* 134997702: U5 spliceosomal RNA [K14279]
* 134997703: U5 spliceosomal RNA [K14279]
* 134997704: U5 spliceosomal RNA [K14279]
* 134998082: U5 spliceosomal RNA [K14279]
* 134998084: U5 spliceosomal RNA [K14279]
* 134998085: U5 spliceosomal RNA [K14279]
* 134998086: U5 spliceosomal RNA [K14279]
* 134998087: U5 spliceosomal RNA [K14279]
* 134998089: U5 spliceosomal RNA [K14279]
* 134998090: U5 spliceosomal RNA [K14279]
* 134998225: U5 spliceosomal RNA [K14279]
* 134998226: U5 spliceosomal RNA [K14279]
* 134998227: U5 spliceosomal RNA [K14279]
* 134998229: U5 spliceosomal RNA [K14279]
* 134998230: U5 spliceosomal RNA [K14279]
* 134998231: U5 spliceosomal RNA [K14279]
* 134998232: U5 spliceosomal RNA [K14279]
* 134998233: U5 spliceosomal RNA [K14279]
* 134998234: U5 spliceosomal RNA [K14279]
* 134998235: U5 spliceosomal RNA [K14279]
* 134998631: U5 spliceosomal RNA [K14279]
* 134998632: U5 spliceosomal RNA [K14279]
* 134998633: U5 spliceosomal RNA [K14279]
* 134998634: U5 spliceosomal RNA [K14279]
* 134998636: U5 spliceosomal RNA [K14279]
* 134998637: U5 spliceosomal RNA [K14279]
* 134998638: U5 spliceosomal RNA [K14279]
* 134998639: U5 spliceosomal RNA [K14279]
* 134998640: U5 spliceosomal RNA [K14279]
* 134998641: U5 spliceosomal RNA [K14279]
* 134998642: U5 spliceosomal RNA [K14279]
* 134998643: U5 spliceosomal RNA [K14279]
* 134998645: U5 spliceosomal RNA [K14279]
* 134998646: U5 spliceosomal RNA [K14279]
* 134998648: U5 spliceosomal RNA [K14279]
* 134998649: U5 spliceosomal RNA [K14279]
* 134998650: U5 spliceosomal RNA [K14279]
* 134998651: U5 spliceosomal RNA [K14279]
* 134998652: U5 spliceosomal RNA [K14279]
* 134998653: U5 spliceosomal RNA [K14279]
* 134998654: U5 spliceosomal RNA [K14279]
* 134998655: U5 spliceosomal RNA [K14279]
* 134998656: U5 spliceosomal RNA [K14279]
* 134998657: U5 spliceosomal RNA [K14279]
* 134998659: U5 spliceosomal RNA [K14279]
* 134998660: U5 spliceosomal RNA [K14279]
* 134998661: U5 spliceosomal RNA [K14279]
* 134998662: U5 spliceosomal RNA [K14279]
* 134998663: U5 spliceosomal RNA [K14279]
* 134998664: U5 spliceosomal RNA [K14279]
* 134998665: U5 spliceosomal RNA [K14279]
* 134998666: U5 spliceosomal RNA [K14279]
* 134998667: U5 spliceosomal RNA [K14279]
* 134998668: U5 spliceosomal RNA [K14279]
* 134998671: U5 spliceosomal RNA [K14279]
* 134998672: U5 spliceosomal RNA [K14279]
* 134998673: U5 spliceosomal RNA [K14279]
* 134998674: U5 spliceosomal RNA [K14279]
* 134998675: U5 spliceosomal RNA [K14279]
* 134998676: U5 spliceosomal RNA [K14279]
* 134998677: U5 spliceosomal RNA [K14279]
* 134998678: U5 spliceosomal RNA [K14279]
* 134998679: U5 spliceosomal RNA [K14279]
* 134998680: U5 spliceosomal RNA [K14279]
* 134998682: U5 spliceosomal RNA [K14279]
* 134998683: U5 spliceosomal RNA [K14279]
* 134998684: U5 spliceosomal RNA [K14279]
* 134998685: U5 spliceosomal RNA [K14279]
* 134998686: U5 spliceosomal RNA [K14279]
* 134998687: U5 spliceosomal RNA [K14279]
* 134998688: U5 spliceosomal RNA [K14279]
* 134998689: U5 spliceosomal RNA [K14279]
* 134998690: U5 spliceosomal RNA [K14279]
* 134998691: U5 spliceosomal RNA [K14279]
* 134998693: U5 spliceosomal RNA [K14279]
* 134998694: U5 spliceosomal RNA [K14279]
* 134998695: U5 spliceosomal RNA [K14279]
* 134998696: U5 spliceosomal RNA [K14279]
* 134998697: U5 spliceosomal RNA [K14279]
* 134998699: U5 spliceosomal RNA [K14279]
* 134998700: U5 spliceosomal RNA [K14279]
* 134998701: U5 spliceosomal RNA [K14279]
* 134998702: U5 spliceosomal RNA [K14279]
* 134998703: U5 spliceosomal RNA [K14279]
* 134998705: U5 spliceosomal RNA [K14279]
* 134998706: U5 spliceosomal RNA [K14279]
* 134998707: U5 spliceosomal RNA [K14279]
* 134998708: U5 spliceosomal RNA [K14279]
* 134998709: U5 spliceosomal RNA [K14279]
* 134998710: U5 spliceosomal RNA [K14279]
* 134998711: U5 spliceosomal RNA [K14279]
* 134998712: U5 spliceosomal RNA [K14279]
* 134998713: U5 spliceosomal RNA [K14279]
* 134998714: U5 spliceosomal RNA [K14279]
* 134998716: U5 spliceosomal RNA [K14279]
* 134998717: U5 spliceosomal RNA [K14279]
* 134998718: U5 spliceosomal RNA [K14279]
* 134998719: U5 spliceosomal RNA [K14279]
* 134998720: U5 spliceosomal RNA [K14279]
* 134998721: U5 spliceosomal RNA [K14279]
* 134998722: U5 spliceosomal RNA [K14279]
* 134998723: U5 spliceosomal RNA [K14279]
* 134998724: U5 spliceosomal RNA [K14279]
* 134998725: U5 spliceosomal RNA [K14279]
* 134998727: U5 spliceosomal RNA [K14279]
* 134998728: U5 spliceosomal RNA [K14279]
* 134998729: U5 spliceosomal RNA [K14279]
* 134998730: U5 spliceosomal RNA [K14279]
* 134998731: U5 spliceosomal RNA [K14279]
* 134998732: U5 spliceosomal RNA [K14279]
* 134998733: U5 spliceosomal RNA [K14279]
* 134998734: U5 spliceosomal RNA [K14279]
* 134998735: U5 spliceosomal RNA [K14279]
* 134998736: U5 spliceosomal RNA [K14279]
* 134998738: U5 spliceosomal RNA [K14279]
* 134998739: U5 spliceosomal RNA [K14279]
* 134998740: U5 spliceosomal RNA [K14279]
* 134998741: U5 spliceosomal RNA [K14279]
* 134998742: U5 spliceosomal RNA [K14279]
* 134998743: U5 spliceosomal RNA [K14279]
* 134998744: U5 spliceosomal RNA [K14279]
* 134998745: U5 spliceosomal RNA [K14279]
* 134998748: U5 spliceosomal RNA [K14279]
* 134998749: U5 spliceosomal RNA [K14279]
* 134998751: U5 spliceosomal RNA [K14279]
* 134998752: U5 spliceosomal RNA [K14279]
* 134998753: U5 spliceosomal RNA [K14279]
* 134999480: U5 spliceosomal RNA [K14279]
* 134999481: U5 spliceosomal RNA [K14279]
* 134999482: U5 spliceosomal RNA [K14279]
* 134999483: U5 spliceosomal RNA [K14279]
* 134999484: U5 spliceosomal RNA [K14279]
* 134999485: U5 spliceosomal RNA [K14279]
* 134999487: U5 spliceosomal RNA [K14279]
* 134999488: U5 spliceosomal RNA [K14279]
* 134999489: U5 spliceosomal RNA [K14279]
* 134999490: U5 spliceosomal RNA [K14279]
* 134999492: U5 spliceosomal RNA [K14279]
* 134999493: U5 spliceosomal RNA [K14279]
* 134999494: U5 spliceosomal RNA [K14279]
* 134999495: U5 spliceosomal RNA [K14279]
* 134999496: U5 spliceosomal RNA [K14279]
* 134999497: U5 spliceosomal RNA [K14279]
* 134999499: U5 spliceosomal RNA [K14279]
* 134999500: U5 spliceosomal RNA [K14279]
* 134999501: U5 spliceosomal RNA [K14279]
* 134999502: U5 spliceosomal RNA [K14279]
* 134999503: U5 spliceosomal RNA [K14279]
* 134999505: U5 spliceosomal RNA [K14279]
* 134999506: U5 spliceosomal RNA [K14279]
* 134999508: U5 spliceosomal RNA [K14279]
* 134999509: U5 spliceosomal RNA [K14279]
* 134999510: U5 spliceosomal RNA [K14279]
* 134999512: U5 spliceosomal RNA [K14279]
* 134999513: U5 spliceosomal RNA [K14279]
* 134999514: U5 spliceosomal RNA [K14279]
* 134999515: U5 spliceosomal RNA [K14279]
* 134999516: U5 spliceosomal RNA [K14279]
* 134999517: U5 spliceosomal RNA [K14279]
* 134999518: U5 spliceosomal RNA [K14279]
* 134999519: U5 spliceosomal RNA [K14279]
* 134999520: U5 spliceosomal RNA [K14279]
* 134999521: U5 spliceosomal RNA [K14279]
* 134999523: U5 spliceosomal RNA [K14279]
* 134999524: U5 spliceosomal RNA [K14279]
* 134999525: U5 spliceosomal RNA [K14279]
* 134999526: U5 spliceosomal RNA [K14279]
* 134999527: U5 spliceosomal RNA [K14279]
* 134999528: U5 spliceosomal RNA [K14279]
* 134999529: U5 spliceosomal RNA [K14279]
* 134999530: U5 spliceosomal RNA [K14279]
* 134999531: U5 spliceosomal RNA [K14279]
* 134999532: U5 spliceosomal RNA [K14279]
* 134999535: U5 spliceosomal RNA [K14279]
* 134999536: U5 spliceosomal RNA [K14279]
* 134999537: U5 spliceosomal RNA [K14279]
* 134999538: U5 spliceosomal RNA [K14279]
* 134999539: U5 spliceosomal RNA [K14279]
* 134999540: U5 spliceosomal RNA [K14279]
* 134999541: U5 spliceosomal RNA [K14279]
* 134999542: U5 spliceosomal RNA [K14279]
* 134999543: U5 spliceosomal RNA [K14279]
* 134999544: U5 spliceosomal RNA [K14279]
* 134999546: U5 spliceosomal RNA [K14279]
* 134999547: U5 spliceosomal RNA [K14279]
* 134999548: U5 spliceosomal RNA [K14279]
* 134999549: U5 spliceosomal RNA [K14279]
* 134999550: U5 spliceosomal RNA [K14279]
* 134999551: U5 spliceosomal RNA [K14279]
* 134999552: U5 spliceosomal RNA [K14279]
* 134999553: U5 spliceosomal RNA [K14279]
* 134999554: U5 spliceosomal RNA [K14279]
* 134999555: U5 spliceosomal RNA [K14279]
* 134999557: U5 spliceosomal RNA [K14279]
* 134999558: U5 spliceosomal RNA [K14279]
* 134999559: U5 spliceosomal RNA [K14279]
* 134999560: U5 spliceosomal RNA [K14279]
* 134999561: U5 spliceosomal RNA [K14279]
* 134999562: U5 spliceosomal RNA [K14279]
* 134999563: U5 spliceosomal RNA [K14279]
* 134999564: U5 spliceosomal RNA [K14279]
* 134999565: U5 spliceosomal RNA [K14279]
* 134999566: U5 spliceosomal RNA [K14279]
* 134999568: U5 spliceosomal RNA [K14279]
* 134999569: U5 spliceosomal RNA [K14279]
* 134999570: U5 spliceosomal RNA [K14279]
* 134999571: U5 spliceosomal RNA [K14279]
* 134999572: U5 spliceosomal RNA [K14279]
* 134999573: U5 spliceosomal RNA [K14279]
* 134999574: U5 spliceosomal RNA [K14279]
* 134999575: U5 spliceosomal RNA [K14279]
* 134999576: U5 spliceosomal RNA [K14279]
* 134999577: U5 spliceosomal RNA [K14279]
* 134999579: U5 spliceosomal RNA [K14279]
* 134999580: U5 spliceosomal RNA [K14279]
* 134999581: U5 spliceosomal RNA [K14279]
* 134999582: U5 spliceosomal RNA [K14279]
* 134999583: U5 spliceosomal RNA [K14279]
* 134999584: U5 spliceosomal RNA [K14279]
* 134999585: U5 spliceosomal RNA [K14279]
* 134999586: U5 spliceosomal RNA [K14279]
* 134999587: U5 spliceosomal RNA [K14279]
* 134999588: U5 spliceosomal RNA [K14279]
* 134999591: U5 spliceosomal RNA [K14279]
* 134999592: U5 spliceosomal RNA [K14279]
* 134999593: U5 spliceosomal RNA [K14279]
* 134999594: U5 spliceosomal RNA [K14279]
* 134999595: U5 spliceosomal RNA [K14279]
* 134999596: U5 spliceosomal RNA [K14279]
* 134999597: U5 spliceosomal RNA [K14279]
* 134999598: U5 spliceosomal RNA [K14279]
* 134999599: U5 spliceosomal RNA [K14279]
* 134999600: U5 spliceosomal RNA [K14279]
* 134999602: U5 spliceosomal RNA [K14279]
* 135000153: U5 spliceosomal RNA [K14279]
* 135000156: U5 spliceosomal RNA [K14279]
* 135000157: U5 spliceosomal RNA [K14279]
* 135000158: U5 spliceosomal RNA [K14279]
* 135000159: U5 spliceosomal RNA [K14279]
* 135000252: U5 spliceosomal RNA [K14279]
* 135000253: U5 spliceosomal RNA [K14279]
* 135000254: U5 spliceosomal RNA [K14279]
* 135000255: U5 spliceosomal RNA [K14279]
* 135000306: U5 spliceosomal RNA [K14279]
* 135000381: U5 spliceosomal RNA [K14279]
* 135000382: U5 spliceosomal RNA [K14279]
* 135000383: U5 spliceosomal RNA [K14279]
* 135000384: U5 spliceosomal RNA [K14279]
* 135000385: U5 spliceosomal RNA [K14279]
* 135000387: U5 spliceosomal RNA [K14279]
* 135000388: U5 spliceosomal RNA [K14279]
* 135000389: U5 spliceosomal RNA [K14279]
* 135000390: U5 spliceosomal RNA [K14279]
* 135000391: U5 spliceosomal RNA [K14279]
* 135000392: U5 spliceosomal RNA [K14279]
* 135000393: U5 spliceosomal RNA [K14279]
* 135000394: U5 spliceosomal RNA [K14279]
* 135000563: U5 spliceosomal RNA [K14279]
* 135000565: U5 spliceosomal RNA [K14279]
* 135000566: U5 spliceosomal RNA [K14279]
* 135000567: U5 spliceosomal RNA [K14279]
* 135000568: U5 spliceosomal RNA [K14279]
* 135000569: U5 spliceosomal RNA [K14279]
* 135000570: U5 spliceosomal RNA [K14279]
* 135000571: U5 spliceosomal RNA [K14279]
* 135000573: U5 spliceosomal RNA [K14279]
* 135000574: U5 spliceosomal RNA [K14279]
* 135000576: U5 spliceosomal RNA [K14279]
* 135000661: U5 spliceosomal RNA [K14279]
* 135000662: U5 spliceosomal RNA [K14279]
* 135000663: U5 spliceosomal RNA [K14279]
* 135000664: U5 spliceosomal RNA [K14279]
* 135000665: U5 spliceosomal RNA [K14279]
* 135000666: U5 spliceosomal RNA [K14279]
* 135000667: U5 spliceosomal RNA [K14279]
* 135000749: U5 spliceosomal RNA [K14279]
* 135000750: U5 spliceosomal RNA [K14279]
* 135000751: U5 spliceosomal RNA [K14279]
* 135000753: U5 spliceosomal RNA [K14279]
* 135000754: U5 spliceosomal RNA [K14279]
* 135000755: U5 spliceosomal RNA [K14279]
* 135001038: U5 spliceosomal RNA [K14279]
* 135001039: U5 spliceosomal RNA [K14279]
* 135001040: U5 spliceosomal RNA [K14279]
* 135001041: U5 spliceosomal RNA [K14279]
* 135001043: U5 spliceosomal RNA [K14279]
* 135001044: U5 spliceosomal RNA [K14279]
* 135001197: U5 spliceosomal RNA [K14279]
* 135001198: U5 spliceosomal RNA [K14279]
* 135001199: U5 spliceosomal RNA [K14279]
* 135001200: U5 spliceosomal RNA [K14279]
* 135001201: U5 spliceosomal RNA [K14279]
* 135001296: U5 spliceosomal RNA [K14279]
* 135001298: U5 spliceosomal RNA [K14279]
* 135001348: U5 spliceosomal RNA [K14279]
* 135001349: U5 spliceosomal RNA [K14279]
* 135001542: U5 spliceosomal RNA [K14279]
* 135001592: U5 spliceosomal RNA [K14279]
* 135001593: U5 spliceosomal RNA [K14279]
* 135001594: U5 spliceosomal RNA [K14279]
* 135001595: U5 spliceosomal RNA [K14279]
* 135001704: U5 spliceosomal RNA [K14279]
* 135001705: U5 spliceosomal RNA [K14279]
* 135001707: U5 spliceosomal RNA [K14279]
* 135001708: U5 spliceosomal RNA [K14279]
* 135001709: U5 spliceosomal RNA [K14279]
* 135001710: U5 spliceosomal RNA [K14279]
* 135001711: U5 spliceosomal RNA [K14279]
* 135001768: U5 spliceosomal RNA [K14279]
* 135001769: U5 spliceosomal RNA [K14279]
* 135001771: U5 spliceosomal RNA [K14279]
* 135001772: U5 spliceosomal RNA [K14279]
* 135001773: U5 spliceosomal RNA [K14279]
* 135001774: U5 spliceosomal RNA [K14279]
* 135001775: U5 spliceosomal RNA [K14279]
* 135001777: U5 spliceosomal RNA [K14279]
* 135001778: U5 spliceosomal RNA [K14279]
* 135001779: U5 spliceosomal RNA [K14279]
* 135001780: U5 spliceosomal RNA [K14279]
* 135001781: U5 spliceosomal RNA [K14279]
* 135001783: U5 spliceosomal RNA [K14279]
* 135001784: U5 spliceosomal RNA [K14279]
* 135001785: U5 spliceosomal RNA [K14279]
* 135001786: U5 spliceosomal RNA [K14279]
* 135001787: U5 spliceosomal RNA [K14279]
* 135001788: U5 spliceosomal RNA [K14279]
* 135001789: U5 spliceosomal RNA [K14279]
* 135001790: U5 spliceosomal RNA [K14279]
* 135001849: U5 spliceosomal RNA [K14279]
* 135001850: U5 spliceosomal RNA [K14279]
* 135001851: U5 spliceosomal RNA [K14279]
* 135001852: U5 spliceosomal RNA [K14279]
* 135001853: U5 spliceosomal RNA [K14279]
* 135001854: U5 spliceosomal RNA [K14279]
* 135001855: U5 spliceosomal RNA [K14279]
* 135001857: U5 spliceosomal RNA [K14279]
* 135001996: U5 spliceosomal RNA [K14279]
* 135001998: U5 spliceosomal RNA [K14279]
* 135001999: U5 spliceosomal RNA [K14279]
* 135002000: U5 spliceosomal RNA [K14279]
* 135002001: U5 spliceosomal RNA [K14279]
* 135002002: U5 spliceosomal RNA [K14279]
* 135002003: U5 spliceosomal RNA [K14279]
* 135002004: U5 spliceosomal RNA [K14279]
* 135002006: U5 spliceosomal RNA [K14279]
* 135002007: U5 spliceosomal RNA [K14279]
* 135002008: U5 spliceosomal RNA [K14279]
* 135002010: U5 spliceosomal RNA [K14279]
* 135002011: U5 spliceosomal RNA [K14279]
* 135002012: U5 spliceosomal RNA [K14279]
* 135002072: U5 spliceosomal RNA [K14279]
* 135002074: U5 spliceosomal RNA [K14279]
* 135002075: U5 spliceosomal RNA [K14279]
* 135002076: U5 spliceosomal RNA [K14279]
* 135002077: U5 spliceosomal RNA [K14279]
* 135002078: U5 spliceosomal RNA [K14279]
* 135002079: U5 spliceosomal RNA [K14279]
* 135002080: U5 spliceosomal RNA [K14279]
* 135002223: U5 spliceosomal RNA [K14279]
* 135002224: U5 spliceosomal RNA [K14279]
* 135002225: U5 spliceosomal RNA [K14279]
* 135002226: U5 spliceosomal RNA [K14279]
* 135002227: U5 spliceosomal RNA [K14279]
* 135002936: U5 spliceosomal RNA [K14279]
* 135002938: U5 spliceosomal RNA [K14279]
* 135002939: U5 spliceosomal RNA [K14279]
* 135002940: U5 spliceosomal RNA [K14279]
* 135002941: U5 spliceosomal RNA [K14279]
* 135002942: U5 spliceosomal RNA [K14279]
* 135002943: U5 spliceosomal RNA [K14279]
* 135002944: U5 spliceosomal RNA [K14279]
* 135003004: U5 spliceosomal RNA [K14279]
* 135003005: U5 spliceosomal RNA [K14279]
* 135003006: U5 spliceosomal RNA [K14279]
* 135003007: U5 spliceosomal RNA [K14279]
* 135003008: U5 spliceosomal RNA [K14279]
* 135003010: U5 spliceosomal RNA [K14279]
* 135003011: U5 spliceosomal RNA [K14279]
* 135003012: U5 spliceosomal RNA [K14279]
* 135003013: U5 spliceosomal RNA [K14279]
* 135003059: U5 spliceosomal RNA [K14279]
* 135003060: U5 spliceosomal RNA [K14279]
* 135003061: U5 spliceosomal RNA [K14279]
* 135003062: U5 spliceosomal RNA [K14279]

The pathway described above: Spliceosome - Pseudophryne corroboree (corroboree frog)
KEGG pathway pcob03040
